Organism: Myxacorys almedinensis A. Proteins placed by automatic annotation (unreviewed entries).

Member: cytochrome-c oxidase (EC 7.1.1.9). Genes: ctaD (GS601_16920, A0A8J8CJF6)
  4 Fe(II)-[cytochrome c] + O2 + 8 H(+)(in) = 4 Fe(III)-[cytochrome c] + 2 H2O + 4 H(+)(out) [RHEA:11436]

Pathway: oxidative phosphorylation (energy metabolism) in Myxacorys almedinensis A.
